Isopentenyl diphosphate biosynthesis via DXP pathway in Pseudoxanthomonas dokdonensis

Class: Isoprenoid biosynthesis. Proteins placed by automatic annotation (unreviewed entries).

Sub-pathway: isopentenyl diphosphate from 1-deoxy-D-xylulose 5-phosphate
Step 1 of 6: 1-deoxy-D-xylulose-5-phosphate reductoisomerase (EC 1.1.1.267). Genes: dxr (ABB29_11415, A0A0R0CT12)
  2-C-methyl-D-erythritol 4-phosphate + NADP(+) = 1-deoxy-D-xylulose 5-phosphate + NADPH + H(+) [RHEA:13717]
Step 2 of 6: 2-C-methyl-D-erythritol 4-phosphate cytidylyltransferase (EC 2.7.7.60). Genes: ispD (ABB29_15200, A0A0R0CDR6)
  2-C-methyl-D-erythritol 4-phosphate + CTP + H(+) = 4-CDP-2-C-methyl-D-erythritol + diphosphate [RHEA:13429]
Step 3 of 6: 4-(cytidine 5'-diphospho)-2-C-methyl-D-erythritol kinase (EC 2.7.1.148). Genes: ispE (ABB29_15720, A0A0R0CQK3)
  4-CDP-2-C-methyl-D-erythritol + ATP = 4-CDP-2-C-methyl-D-erythritol 2-phosphate + ADP + H(+) [RHEA:18437]
Step 4 of 6: 2-C-methyl-D-erythritol 2,4-cyclodiphosphate synthase (EC 4.6.1.12). Genes: ispF (ABB29_15195, A0A0R0CF86)
  4-CDP-2-C-methyl-D-erythritol 2-phosphate = 2-C-methyl-D-erythritol 2,4-cyclic diphosphate + CMP [RHEA:23864]
Step 5 of 6: (E)-4-hydroxy-3-methylbut-2-enyl-diphosphate synthase (flavodoxin) (EC 1.17.7.3). Genes: ispG (ABB29_03360, A0A0R0CLJ7)
  (2E)-4-hydroxy-3-methylbut-2-enyl diphosphate + oxidized [flavodoxin] + H2O + 2 H(+) = 2-C-methyl-D-erythritol 2,4-cyclic diphosphate + reduced [flavodoxin] [RHEA:43604]
Step 6 of 6: 4-hydroxy-3-methylbut-2-enyl diphosphate reductase (EC 1.17.7.4). Genes: ispH (ABB29_11120, A0A0R0CGP8)
  isopentenyl diphosphate + 2 oxidized [2Fe-2S]-[ferredoxin] + H2O = (2E)-4-hydroxy-3-methylbut-2-enyl diphosphate + 2 reduced [2Fe-2S]-[ferredoxin] + 2 H(+) [RHEA:24488]
  dimethylallyl diphosphate + 2 oxidized [2Fe-2S]-[ferredoxin] + H2O = (2E)-4-hydroxy-3-methylbut-2-enyl diphosphate + 2 reduced [2Fe-2S]-[ferredoxin] + 2 H(+) [RHEA:24825]
